# Protein translocation > plasmodesmata intercellular trafficking > regulatory protein (SIEL)

Organism: Daucus carota
Source: MapMan bin assignment (PLAZA 5.0)

Genes assigned to this bin (1):
- DCAR_023994

Identifier: 23.6.1
Parent bin: Protein translocation > plasmodesmata intercellular trafficking
